# Cationic antimicrobial peptide (CAMP) resistance - Helicobacter pullorum
KEGG pathway hpul01503
Organism: Helicobacter pullorum (Prokaryotes > Bacteria > Campylobacterota > Helicobacter)
The steps and any description are KEGG's general ones. This genome's genes are matched to them by orthology.
Only part of this genome's gene assignments is listed here.
Class: Human Diseases > Drug resistance: antimicrobial

Cationic antimicrobial peptides (CAMPs) play an important role in host defense against microbial infection and are key components of the innate immune response. These are found among all classes of life ranging from prokaryotes to humans. In addition to the natural peptides, thousands of synthetic variants have been produced. CAMPs weaken the integrity of the bacterial inner and outer membranes and subsequently kill bacterial cells. On the other hand, bacteria have developed a number of mechanisms against CAMPs. These resistance mechanisms include decreased affinity to CAMPs by substitution of anionic cell surface constituents with cationic molecules; biosynthesis and crosslinking of cell envelope components; external trapping mechanisms that bind or neutralize the CAMPs by direct secretion of proteins, or the release of CAMPs binding molecules from the host cell surface; membrane efflux pumps; and production of peptidases.

Interactions and regulation (reference wiring, genes placed by orthology)
Key: -> activation, -| inhibition, => induced expression, =| repressed expression, --- binding, -+- dissociation, ..> indirect effect, -/- lost interaction, ... state change.
mdtE --- mdtC
lpxA -> KDO2-lipid A

Genes
lpxA (NCTC13154_01284): UDP-N-acetylglucosamine acyltransferase [K00677; EC 2.3.1.129]
amiA (NCTC13154_01342): N-acetylmuramoyl-L-alanine amidase [K01448; EC 3.5.1.28]
mdtE (NCTC13154_00795): HlyD family secretion protein [K03585]
hopA_1 (NCTC13154_00143): lipid A ethanolaminephosphotransferase [K03760; EC 2.7.8.43]
ppiB (NCTC13154_00832): peptidyl-prolyl cis-trans isomerase A (cyclophilin A) [K03767; EC 5.2.1.8]
htrA (NCTC13154_01187): serine protease Do [K04771; EC 3.4.21.107]
mdtC (NCTC13154_00794): transmembrane Acr-type transport protein [K18138]
